Pathway: Quorum sensing - Erwinia persicina
KEGG pathway epe02024
Organism: Erwinia persicina (Prokaryotes > Bacteria > Enterobacteria > Erwinia)
The steps and any description are KEGG's general ones. This genome's genes are matched to them by orthology.
Class: Cellular Processes > Cellular community - prokaryotes

Quorum sensing (QS) is a regulatory system that allows bacteria to share information about cell density and adjust gene expression accordingly. All QS bacteria produce and release chemical signal molecules called autoinducers (AIs) that increase in concentration as a function of cell density. The most commonly studied AIs belong to one of the following three categories: acylated homoserine lactones, also referred to as AI-1, used by Gram-negative bacteria; peptide signals, used by Gram-positive bacteria; and AI-2, used by both Gram-negative and Gram-positive bacteria. QS can be divided into at least 4 steps: production of AIs by the bacterial cell; release of AIs, either actively or passively, into the surrounding environment; recognition of AIs by specific receptors; and leading to changes in gene regulation once they exceed a threshold concentration. The processes controlled by QS include virulence, competence, conjugation, antibiotic production, motility, sporulation, and biofilm formation.

Interactions and regulation (reference wiring, genes placed by orthology)
CI789_18630 [qseC]/CI789_05805 [qseC] activates CI789_18625 [qseB]/CI789_05800 [qseB], CI789_12410 [kdpE] and CI789_01380 [glrR] by phosphorylation.
CI789_18625 [qseB]/CI789_05800 [qseB] induces expression of CI789_06375 [flhD] and CI789_06380 [flhC].
CI789_01370 [glrK] activates CI789_01380 [glrR] by phosphorylation.
CI789_00875 [luxS] is linked to R-THMF (relation type not given).
CI789_04910 [expR] induces expression of CI789_04910 [expR].
CI789_04910 [expR] represses expression of CI789_04910 [expR] and CI789_10195 [rcsA].
CI789_07415 [rpfF] is linked to CI789_07420 [gmr] via cis-2-Dodecenoic acid.
CI789_20325 [crp] induces expression of CI789_17100 [zur].

Genes
CI789_00875: S-ribosylhomocysteine lyase [K07173; EC 4.4.1.21]
CI789_16135: RNA chaperone Hfq [K03666]
CI789_07290: anthranilate synthase component 1 [K01657; EC 4.1.3.27]
CI789_07285: anthranilate synthase component II [K01658; EC 4.1.3.27]
CI789_10715: autoinducer synthase [K13061; EC 2.3.1.184]
CI789_12155: 3-deoxy-7-phosphoheptulonate synthase [K01626; EC 2.5.1.54]
CI789_00950: 3-deoxy-7-phosphoheptulonate synthase [K01626; EC 2.5.1.54]
CI789_09055: 3-deoxy-7-phosphoheptulonate synthase [K01626; EC 2.5.1.54]
CI789_18630: two-component system sensor histidine kinase QseC [K07645; EC 2.7.13.3]
CI789_05805: two-component sensor histidine kinase [K07645; EC 2.7.13.3]
CI789_18625: DNA-binding response regulator [K07666]
CI789_05800: DNA-binding response regulator [K07666]
CI789_01370: sensor histidine kinase [K07711; EC 2.7.13.3]
CI789_01380: two-component system response regulator GlrR [K07715]
CI789_06375: flagellar transcriptional regulator FlhD [K02403]
CI789_06380: flagellar transcriptional regulator FlhC [K02402]
CI789_12410: two-component system response regulator KdpE [K07667]
CI789_10720: transcriptional regulator SdiA [K07782]
CI789_19965: branched-chain amino acid ABC transporter substrate-binding protein [K01999]
CI789_19970: high-affinity branched-chain amino acid ABC transporter permease LivH [K01997]
livM (CI789_19975): high-affinity branched-chain amino acid ABC transporter permease LivM [K01998]
livG (CI789_19980): high-affinity branched-chain amino acid ABC transporter ATP-binding protein LivG [K01995]
livF (CI789_19985): ABC transporter ATP-binding protein [K01996]
CI789_04910: hypothetical protein [K19734]
CI789_10195: helix-turn-helix transcriptional regulator [K07781]
CI789_07415: enoyl-CoA hydratase [K13816]
CI789_07420: cyclic di-GMP phosphodiesterase [K14051; EC 3.1.4.52]
CI789_06945: long-chain-fatty-acid--CoA ligase FadD [K01897; EC 6.2.1.3]
CI789_20325: cAMP-activated global transcriptional regulator CRP [K10914]
CI789_17100: transcriptional regulator Zur [K09823]
ribA (CI789_07375): GTP cyclohydrolase II [K01497; EC 3.5.4.25]
ribD (CI789_13645): riboflavin biosynthesis protein RibD [K11752; EC 3.5.4.26, 1.1.1.193]
CI789_00310: RND transporter [K18139]
CI789_10615: transporter [K18139]
CI789_07545: oligopeptide ABC transporter substrate-binding protein OppA [K15580]
CI789_07185: oligopeptide ABC transporter substrate-binding protein OppA [K15580]
oppB (CI789_07190): oligopeptide ABC transporter permease OppB [K15581]
CI789_07195: oligopeptide ABC transporter permease OppC [K15582]
CI789_07205: oligopeptide ABC transporter ATP-binding protein OppF [K10823]
CI789_12860: ABC transporter substrate-binding protein [K02035]
CI789_11740: ABC transporter substrate-binding protein [K02035]
CI789_23445: TIGR04028 family ABC transporter substrate-binding protein [K02035]
CI789_04830: ABC transporter substrate-binding protein [K02035]
CI789_05020: ABC transporter substrate-binding protein [K02035]
CI789_13885: ABC transporter substrate-binding protein [K02035]
CI789_12855: ABC transporter permease [K02033]
CI789_11745: ABC transporter permease [K02033]
CI789_23440: peptide ABC transporter permease [K02033]
CI789_04835: ABC transporter permease [K02033]
CI789_05025: ABC transporter permease [K02033]
CI789_13890: peptide ABC transporter permease [K02033]
CI789_12850: ABC transporter permease [K02034]
CI789_11750: peptide ABC transporter permease [K02031, K02034]
CI789_04840: ABC transporter permease [K02034]
CI789_05030: ABC transporter permease [K02034]
CI789_13895: peptide ABC transporter permease [K02034]
CI789_12845: ABC transporter [K02031, K02032]
CI789_23430: ABC transporter ATP-binding protein [K02031, K02032]
CI789_04845: ABC transporter ATP-binding protein [K02031, K02032]
CI789_05035: ABC transporter ATP-binding protein [K02031, K02032]
CI789_13900: peptide ABC transporter ATP-binding protein [K02031]
CI789_13905: ABC transporter ATP-binding protein [K02032]
CI789_11755: ABC transporter ATP-binding protein [K02032]
CI789_18810: membrane protein insertase YidC [K03217]
CI789_17375: preprotein translocase subunit SecE [K03073]
CI789_21150: preprotein translocase subunit SecG [K03075]
CI789_20575: preprotein translocase subunit SecY [K03076]
CI789_13670: preprotein translocase subunit YajC [K03210]
CI789_14845: preprotein translocase subunit SecA [K03070; EC 7.4.2.8]
CI789_19925: signal recognition particle-docking protein FtsY [K03110]
CI789_18165: protein-export chaperone SecB [K03071]
CI789_00890: signal recognition particle protein [K03106; EC 3.6.5.4]

Compounds on the reference map, across all species
Oxygen; Orthophosphate; Sulfate; Succinate semialdehyde; 4-Aminobutanoate; L-Noradrenaline; L-Adrenaline; L-Fucose; N-Butyryl-L-homoserine lactone; N-(3-Oxooctanoyl)homoserine lactone; N-Heptanoylhomoserine lactone; N-(3-Hydroxy-7-cis-tetradecenoyl)homoserine lactone; 2-Heptyl-3-hydroxy-quinolone; AI-2; 3',5'-Cyclic diGMP; CAI-1; N-Acyl-L-homoserine lactone; cis-11-Methyl-2-dodecenoic acid; 2-Heptyl-4(1H)-quinolone; N-(4-Coumaroyl)-L-homoserine lactone; (4S)-4-Hydroxy-5-phosphooxypentane-2,3-dione; N-(3-Hydroxybutanoyl)-L-homoserine lactone; N-Hexanoyl-L-homoserine lactone; N-(3-Oxohexanoyl)-L-homoserine lactone; N-Octanoyl-L-homoserine lactone; N-3-Hydroxyoctanoyl-L-homoserine lactone; N-3-Oxo-dodecanoyl-L-homoserine lactone; cis-2-Dodecenoic acid; AIP-1; CSP; CSP; Blp; SHP2; SHP3; cCF10; iCF10; cAD1; iAD1; ComX pheromone; PhrA pentapeptide; PhrC pentapeptide; PhrE pentapeptide; PhrF pentapeptide; PhrG pentapeptide; PhrH pentapeptide; PhrK pentapeptide; NprX peptide; PapR peptide; AIP-2; AIP-3; AIP-4; AgrD peptide; AgrD1 peptide; GBAP; R-THMF

Related pathways
Flagellar assembly
